Integrated stress response (ISR) signaling pathway - Flavobacterium branchiophilum
KEGG pathway fbr04156
Organism: Flavobacterium branchiophilum (Prokaryotes > Bacteria > Bacteroidota > Flavobacterium)
Projected from a reference pathway through KEGG orthologs, so not all of it need apply to this organism.
Only part of this genome's gene assignments is listed here.
Class: Cellular Processes > Cell growth and death

[Genes]
- dnaK (FBFL15_1827): molecular chaperone DnaK [K04043]
- groL (FBFL15_1939): chaperonin GroEL [K04077; EC 5.6.1.7]
- htpG (FBFL15_1067): molecular chaperone HtpG [K04079]
